A KEGG organism pathway
Organism: Scytonema sp. HK-05 (Prokaryotes > Bacteria > Cyanobacteriota > Scytonema)
The steps and any description are KEGG's general ones. This genome's genes are matched to them by orthology.

## Reaction sequence 1
1. L-Glutamate => L-Glutamyl-tRNA(Glu). tRNA(Glu) + L-Glutamate + ATP <=> L-Glutamyl-tRNA(Glu) + Diphosphate + AMP (R05578, EC 6.1.1.17). Catalysed by glutamyl-tRNA synthetase: SAMD_40250.
2. L-Glutamyl-tRNA(Glu) => (S)-4-Amino-5-oxopentanoate. L-Glutamyl-tRNA(Glu) + NADPH + H+ <=> (S)-4-Amino-5-oxopentanoate + tRNA(Glu) + NADP+ (R04109, EC 1.2.1.70). Catalysed by glutamyl-tRNA reductase: hemA_1 (SAMD_24660), hemA_2 (SAMD_73320).
3. (S)-4-Amino-5-oxopentanoate => 5-Aminolevulinate. 5-Aminolevulinate <=> (S)-4-Amino-5-oxopentanoate (R02272, EC 5.4.3.8). Catalysed by glutamate-1-semialdehyde 2,1-aminomutase: SAMD_51270, SAMD_73420.
4. 5-Aminolevulinate => Porphobilinogen. 2 5-Aminolevulinate <=> Porphobilinogen + 2 H2O (R00036, EC 4.2.1.24). Catalysed by porphobilinogen synthase: SAMD_31930, SAMD_73400.
5. Porphobilinogen => Hydroxymethylbilane. 4 Porphobilinogen + H2O <=> Hydroxymethylbilane + 4 Ammonia (R00084, EC 2.5.1.61). Catalysed by hydroxymethylbilane synthase: SAMD_02600, SAMD_73390.
6. Hydroxymethylbilane => Uroporphyrinogen III. Hydroxymethylbilane <=> Uroporphyrinogen III + H2O (R03165, EC 4.2.1.75). Catalysed by uroporphyrinogen-III synthase: SAMD_38660; uroporphyrinogen III methyltransferase / synthase: SAMD_20260.
7. Uroporphyrinogen III => Coproporphyrinogen III. Uroporphyrinogen III <=> Coproporphyrinogen III + 4 CO2 (R03197, EC 4.1.1.37). Catalysed by uroporphyrinogen decarboxylase: SAMD_11840, hemE (SAMD_73380).
8. Coproporphyrinogen III => Protoporphyrinogen IX. Coproporphyrinogen III + Oxygen <=> Protoporphyrinogen IX + 2 CO2 + 2 H2O (R03220, EC 1.3.3.3). Catalysed by coproporphyrinogen III oxidase: SAMD_26170, hemF (SAMD_73290), SAMD_73410. Alternatively: Coproporphyrinogen III + 2 S-Adenosyl-L-methionine <=> Protoporphyrinogen IX + 2 CO2 + 2 L-Methionine + 2 5'-Deoxyadenosine (R06895, EC 1.3.98.3). Catalysed by oxygen-independent coproporphyrinogen III oxidase: SAMD_00690.
9. Protoporphyrinogen IX => Protoporphyrin. Protoporphyrinogen IX + 3 Acceptor <=> Protoporphyrin + 3 Reduced acceptor (R12605, EC 1.3.99.-). Catalysed by protoporphyrinogen IX oxidase: SAMD_19330.
10. Protoporphyrin => Heme. Protoporphyrin + Fe2+ <=> Heme + 2 H+ (R00310, EC 4.98.1.1). Catalysed by protoporphyrin/coproporphyrin ferrochelatase: SAMD_00250, SAMD_73460.

## Reaction sequence 2 (genes listed for only part of it)
1. Uroporphyrinogen III => Precorrin 2. 2 S-Adenosyl-L-methionine + Uroporphyrinogen III <=> 2 S-Adenosyl-L-homocysteine + Precorrin 2 (R03194, EC 2.1.1.107). Catalysed by uroporphyrin-III C-methyltransferase: SAMD_57600; uroporphyrinogen III methyltransferase / synthase: SAMD_20260.
2. Precorrin 2 => Sirohydrochlorin. Reaction R03947. No gene is listed for this step.
3. Sirohydrochlorin => Cobalt-sirohydrochlorin. Reaction R05807. No gene is listed for this step.
4. Cobalt-sirohydrochlorin => Cobalt-factor III. Cobalt-sirohydrochlorin + S-Adenosyl-L-methionine <=> Cobalt-factor III + S-Adenosyl-L-homocysteine (R05808, EC 2.1.1.151). Catalysed by precorrin-2/cobalt-factor-2 C20-methyltransferase: SAMD_61500.
5. Cobalt-factor III => Cobalt-precorrin 4. S-Adenosyl-L-methionine + Cobalt-factor III + Reduced acceptor <=> S-Adenosyl-L-homocysteine + Cobalt-precorrin 4 + Acceptor (R11580, EC 2.1.1.272). Catalysed by cobalt-precorrin 5A hydrolase / cobalt-factor III methyltransferase / precorrin-3B C17-methyltransferase: SAMD_61490.
6. Cobalt-precorrin 4 => Cobalt-precorrin 5A. Cobalt-precorrin 4 + S-Adenosyl-L-methionine <=> Cobalt-precorrin 5A + S-Adenosyl-L-homocysteine (R05810, EC 2.1.1.271). Catalysed by precorrin-4/cobalt-precorrin-4 C11-methyltransferase: SAMD_25090.
7. Cobalt-precorrin 5A => Cobalt-precorrin 5B. Cobalt-precorrin 5A + H2O <=> Cobalt-precorrin 5B + Acetaldehyde (R07772, EC 3.7.1.12). Catalysed by cobalt-precorrin 5A hydrolase / cobalt-factor III methyltransferase / precorrin-3B C17-methyltransferase: SAMD_61490.
8. Cobalt-precorrin 5B => Cobalt-precorrin 6. Cobalt-precorrin 5B + S-Adenosyl-L-methionine <=> Cobalt-precorrin 6 + S-Adenosyl-L-homocysteine (R07773, EC 2.1.1.195). Catalysed by cobalt-precorrin-5B (C1)-methyltransferase: SAMD_61690.
9. Cobalt-precorrin 6 => Cobalt-dihydro-precorrin 6. Cobalt-precorrin 6 + NADH + H+ <=> Cobalt-dihydro-precorrin 6 + NAD+ (R05812, EC 1.3.1.106). Catalysed by precorrin-6A/cobalt-precorrin-6A reductase: SAMD_61670.
10. Cobalt-dihydro-precorrin 6 => Cobalt-precorrin 7. Cobalt-dihydro-precorrin 6 + S-Adenosyl-L-methionine <=> Cobalt-precorrin 7 + S-Adenosyl-L-homocysteine + CO2 (R07774, EC 2.1.1.196). Catalysed by precorrin-6B C5,15-methyltransferase / cobalt-precorrin-6B C5,C15-methyltransferase: SAMD_61530; cobalt-precorrin-6B (C15)-methyltransferase: SAMD_22830.
11. Cobalt-precorrin 7 => Cobalt-precorrin 8. Cobalt-precorrin 7 + S-Adenosyl-L-methionine <=> Cobalt-precorrin 8 + S-Adenosyl-L-homocysteine (R07775, EC 2.1.1.289). Catalysed by precorrin-6B C5,15-methyltransferase / cobalt-precorrin-6B C5,C15-methyltransferase: SAMD_61530.
12. Cobalt-precorrin 8 <=> Cobyrinate (R05814, EC 5.4.99.60). Catalysed by precorrin-8X/cobalt-precorrin-8 methylmutase: SAMD_61510, SAMD_73690.
13. Cobyrinate => Cob(II)yrinate a,c diamide. Cobyrinate + 2 L-Glutamine + 2 ATP + 2 H2O <=> Cob(II)yrinate a,c diamide + 2 L-Glutamate + 2 ADP + 2 Orthophosphate (R05815, EC 6.3.5.11). Catalysed by cobyrinic acid a,c-diamide synthase: SAMD_33950.

## Reaction sequence 3 (genes listed for only part of it)
1. Uroporphyrinogen III => Precorrin 2. Reaction R03194 (SAMD_57600, SAMD_20260), as in step 1 of reaction sequence 2.
2. Precorrin 2 => Precorrin 3A. S-Adenosyl-L-methionine + Precorrin 2 <=> S-Adenosyl-L-homocysteine + Precorrin 3A + H+ (R03948, EC 2.1.1.130). Catalysed by precorrin-2/cobalt-factor-2 C20-methyltransferase: SAMD_61500.
3. Precorrin 3A => Precorrin 3B. Reaction R05217. No gene is listed for this step.
4. Precorrin 3B => Precorrin 4. S-Adenosyl-L-methionine + Precorrin 3B <=> S-Adenosyl-L-homocysteine + Precorrin 4 (R05180, EC 2.1.1.131). Catalysed by cobalt-precorrin 5A hydrolase / cobalt-factor III methyltransferase / precorrin-3B C17-methyltransferase: SAMD_61490.
5. Precorrin 4 => Precorrin 5. S-Adenosyl-L-methionine + Precorrin 4 <=> S-Adenosyl-L-homocysteine + Precorrin 5 (R05181, EC 2.1.1.133). Catalysed by precorrin-4/cobalt-precorrin-4 C11-methyltransferase: SAMD_25090.
6. Precorrin 5 => Precorrin 6X. Reaction R05219. No gene is listed for this step.
7. Precorrin 6X => Precorrin 6Y. Precorrin 6Y + NADP+ <=> Precorrin 6X + NADPH + H+ (R05150, EC 1.3.1.54). Catalysed by precorrin-6A/cobalt-precorrin-6A reductase: SAMD_61670.
8. Precorrin 6Y => Precorrin 8X. 2 S-Adenosyl-L-methionine + Precorrin 6Y <=> 2 S-Adenosyl-L-homocysteine + Precorrin 8X + CO2 (R05149, EC 2.1.1.132). Catalysed by precorrin-6B C5,15-methyltransferase / cobalt-precorrin-6B C5,C15-methyltransferase: SAMD_61530.
9. Precorrin 8X <=> Hydrogenobyrinate (R05177, EC 5.4.99.61). Catalysed by precorrin-8X/cobalt-precorrin-8 methylmutase: SAMD_61510, SAMD_73690.
10. Hydrogenobyrinate => Hydrogenobyrinate a,c diamide. Hydrogenobyrinate + 2 L-Glutamine + 2 ATP + 2 H2O <=> Hydrogenobyrinate a,c diamide + 2 Orthophosphate + 2 L-Glutamate + 2 ADP (R05224, EC 6.3.5.9). Catalysed by cobyrinic acid a,c-diamide synthase: SAMD_33950.
11. Hydrogenobyrinate a,c diamide => Cob(II)yrinate a,c diamide. Hydrogenobyrinate a,c diamide + Cobalt ion + ATP + H2O <=> Cob(II)yrinate a,c diamide + Orthophosphate + ADP + H+ (R05227, EC 6.6.1.2). Catalysed by cobaltochelatase CobN: SAMD_28340.

## Reaction sequence 4 (genes listed for only part of it)
1. Cob(II)yrinate a,c diamide => Adenosyl cobyrinate a,c diamide. 2 ATP + 2 Cob(II)yrinate a,c diamide + [Reduced NADPH---hemoprotein reductase] <=> 2 Triphosphate + 2 Adenosyl cobyrinate a,c diamide + [Oxidized NADPH---hemoprotein reductase] (R12184, EC 2.5.1.17). Catalysed by cob(I)alamin adenosyltransferase: SAMD_10410; cob(I)alamin adenosyltransferase: SAMD_05370, SAMD_74850.
2. Adenosyl cobyrinate a,c diamide => Adenosyl cobyrinate hexaamide. Adenosyl cobyrinate a,c diamide + 4 L-Glutamine + 4 ATP + 4 H2O <=> Adenosyl cobyrinate hexaamide + 4 L-Glutamate + 4 Orthophosphate + 4 ADP (R05225, EC 6.3.5.10). Catalysed by adenosylcobyric acid synthase: SAMD_16610.
3. Adenosyl cobyrinate hexaamide => Adenosyl cobinamide. ATP + Adenosyl cobyrinate hexaamide + (R)-1-Aminopropan-2-ol <=> ADP + Orthophosphate + Adenosyl cobinamide (R07302, EC 6.3.1.10). Catalysed by adenosylcobinamide-phosphate synthase: SAMD_75060.
4. Adenosyl cobinamide => Adenosyl cobinamide phosphate. Adenosyl cobinamide + ATP <=> Adenosyl cobinamide phosphate + ADP (R05221, EC 2.7.1.156). Catalysed by adenosylcobinamide kinase / adenosylcobinamide-phosphate guanylyltransferase: SAMD_70810. Alternatively: Adenosyl cobinamide + GTP <=> Adenosyl cobinamide phosphate + GDP (R06558, EC 2.7.1.156). Catalysed by adenosylcobinamide kinase / adenosylcobinamide-phosphate guanylyltransferase: SAMD_70810.
* Alternative to steps 3-4: Adenosyl cobyrinate hexaamide => Adenosyl cobinamide phosphate. Adenosyl cobyrinate hexaamide + D-1-Aminopropan-2-ol O-phosphate + ATP <=> Adenosyl cobinamide phosphate + ADP + Orthophosphate (R06529, EC 6.3.1.10). Catalysed by adenosylcobinamide-phosphate synthase: SAMD_75060.
5. Adenosyl cobinamide phosphate => Adenosine-GDP-cobinamide. Adenosyl cobinamide phosphate + GTP <=> Adenosine-GDP-cobinamide + Diphosphate (R05222, EC 2.7.7.62). Catalysed by adenosylcobinamide kinase / adenosylcobinamide-phosphate guanylyltransferase: SAMD_70810.
6. New starting compound: Dimethylbenzimidazole => N1-(5-Phospho-alpha-D-ribosyl)-5,6-dimethylbenzimidazole. Reaction R04148. No gene is listed for this step.
7. N1-(5-Phospho-alpha-D-ribosyl)-5,6-dimethylbenzimidazole => alpha-Ribazole. Reaction R04594. No gene is listed for this step.
8. Adenosine-GDP-cobinamide + alpha-Ribazole => Cobamide coenzyme. Cobamide coenzyme + GMP <=> Adenosine-GDP-cobinamide + alpha-Ribazole (R05223, EC 2.7.8.26). Catalysed by adenosylcobinamide-GDP ribazoletransferase: cobS (SAMD_62730).

## Further reactions
* Coproporphyrin III => Fe-coproporphyrin III. Fe-coproporphyrin III + 2 H+ <=> Coproporphyrin III + Fe2+ (R11329, EC 4.99.1.9). Catalysed by protoporphyrin/coproporphyrin ferrochelatase: SAMD_00250, SAMD_73460.
* Cob(I)yrinate a,c diamide => Adenosyl cobyrinate a,c diamide. Cob(I)yrinate a,c diamide + ATP <=> Adenosyl cobyrinate a,c diamide + Triphosphate (R05220, EC 2.5.1.17). Catalysed by cob(I)alamin adenosyltransferase: SAMD_10410; cob(I)alamin adenosyltransferase: SAMD_05370, SAMD_74850.
* Uroporphyrinogen I => Coproporphyrinogen I. Uroporphyrinogen I <=> Coproporphyrinogen I + 4 CO2 (R04972, EC 4.1.1.37). Catalysed by uroporphyrinogen decarboxylase: SAMD_11840, hemE.
* Protoporphyrin => Magnesium protoporphyrin. ATP + Protoporphyrin + Magnesium cation + H2O <=> ADP + Orthophosphate + Magnesium protoporphyrin + 2 H+ (R03877, EC 6.6.1.1). Catalysed by magnesium chelatase subunit H: chlH (SAMD_63230), SAMD_73110; magnesium chelatase subunit D: chlD (SAMD_41550); magnesium chelatase subunit I: SAMD_53450.
* Magnesium protoporphyrin => Magnesium protoporphyrin monomethyl ester. S-Adenosyl-L-methionine + Magnesium protoporphyrin <=> S-Adenosyl-L-homocysteine + Magnesium protoporphyrin monomethyl ester (R04237, EC 2.1.1.11). Catalysed by magnesium-protoporphyrin O-methyltransferase: SAMD_13560.
* Magnesium protoporphyrin monomethyl ester => 13(1)-Hydroxy-magnesium-protoporphyrin IX 13-monomethyl ester. Magnesium protoporphyrin monomethyl ester + NADPH + H+ + Oxygen <=> 13(1)-Hydroxy-magnesium-protoporphyrin IX 13-monomethyl ester + NADP+ + H2O (R06265, EC 1.14.13.81). Catalysed by magnesium-protoporphyrin IX monomethyl ester (oxidative) cyclase: SAMD_00710, SAMD_74470.
* 13(1)-Hydroxy-magnesium-protoporphyrin IX 13-monomethyl ester => 13(1)-Oxo-magnesium-protoporphyrin IX 13-monomethyl ester. 13(1)-Hydroxy-magnesium-protoporphyrin IX 13-monomethyl ester + NADPH + H+ + Oxygen <=> 13(1)-Oxo-magnesium-protoporphyrin IX 13-monomethyl ester + NADP+ + 2 H2O (R06266, EC 1.14.13.81). Catalysed by magnesium-protoporphyrin IX monomethyl ester (oxidative) cyclase: SAMD_00710, SAMD_74470.
* 13(1)-Oxo-magnesium-protoporphyrin IX 13-monomethyl ester => Divinylprotochlorophyllide. 13(1)-Oxo-magnesium-protoporphyrin IX 13-monomethyl ester + NADPH + H+ + Oxygen <=> Divinylprotochlorophyllide + NADP+ + 2 H2O (R06267, EC 1.14.13.81). Catalysed by magnesium-protoporphyrin IX monomethyl ester (oxidative) cyclase: SAMD_00710, SAMD_74470.
* Protochlorophyllide => Chlorophyllide. Chlorophyllide + NADP+ <=> Protochlorophyllide + NADPH + H+ (R03845, EC 1.3.1.33). Catalysed by protochlorophyllide reductase: SAMD_11120.
* Chlorophyllide => Chlorophyll a. Chlorophyllide + Phytyl diphosphate <=> Chlorophyll a + Diphosphate (R06284, EC 2.5.1.62). Catalysed by chlorophyll/bacteriochlorophyll a synthase: SAMD_02370.
* Bacteriochlorophyllide b => Geranylgeranyl bacteriochlorophyllide b. Bacteriochlorophyllide b + Geranylgeranyl diphosphate <=> Geranylgeranyl bacteriochlorophyllide b + Diphosphate (R11517, EC 2.5.1.133). Catalysed by chlorophyll/bacteriochlorophyll a synthase: SAMD_02370.
* Geranylgeranyl bacteriochlorophyllide b => Bacteriochlorophyll b. Geranylgeranyl bacteriochlorophyllide b + 3 NADPH + 3 H+ <=> Bacteriochlorophyll b + 3 NADP+ (R11518, EC 1.3.1.111). Catalysed by geranylgeranyl diphosphate/geranylgeranyl-bacteriochlorophyllide a reductase: SAMD_68550.
* Bacteriochlorophyllide a => Geranylgeranyl bacteriochlorophyllide a. Geranylgeranyl diphosphate + Bacteriochlorophyllide a <=> Geranylgeranyl bacteriochlorophyllide a + Diphosphate (R11514, EC 2.5.1.133). Catalysed by chlorophyll/bacteriochlorophyll a synthase: SAMD_02370.
* Geranylgeranyl bacteriochlorophyllide a => Bacteriochlorophyll a. Bacteriochlorophyll a + 3 NADP+ <=> Geranylgeranyl bacteriochlorophyllide a + 3 NADPH + 3 H+ (R11226, EC 1.3.1.111). Catalysed by geranylgeranyl diphosphate/geranylgeranyl-bacteriochlorophyllide a reductase: SAMD_68550.
* Chlorophyllide b => Chlorophyll b. Chlorophyllide b + Phytyl diphosphate <=> Chlorophyll b + Diphosphate (R09067, EC 2.5.1.62). Catalysed by chlorophyll/bacteriochlorophyll a synthase: SAMD_02370.
* Protochlorophyllide => Chlorophyllide. Chlorophyllide + Oxidized ferredoxin + 2 ADP + 2 Orthophosphate <=> Protochlorophyllide + Reduced ferredoxin + 2 ATP + 2 H2O (R06282, EC 1.3.7.7). Catalysed by light-independent protochlorophyllide reductase subunit L: chlL (SAMD_47250); light-independent protochlorophyllide reductase subunit N: SAMD_47230; light-independent protochlorophyllide reductase subunit B: SAMD_10670.
* Divinylprotochlorophyllide => Divinyl chlorophyllide a. Divinyl chlorophyllide a + NADP+ <=> Divinylprotochlorophyllide + NADPH + H+ (R06286, EC 1.3.1.33). Catalysed by protochlorophyllide reductase: SAMD_11120.
* Divinylprotochlorophyllide => Protochlorophyllide. Protochlorophyllide + 2 Oxidized ferredoxin <=> Divinylprotochlorophyllide + 2 Reduced ferredoxin + 2 H+ (R11519, EC 1.3.7.13). Catalysed by 3,8-divinyl protochlorophyllide a 8-vinyl-reductase (ferredoxin): SAMD_13340.
* Fe2+ => Fe3+. Oxygen + 4 Fe2+ + 4 H+ <=> 4 Fe3+ + 2 H2O (R00078, EC 1.16.3.1). Catalysed by bacterioferritin: SAMD_34160.
* Biliverdin => Bilirubin. Bilirubin + NAD+ <=> Biliverdin + NADH + H+ (R02391, EC 1.3.1.24). Catalysed by biliverdin reductase: SAMD_42610.
* Biliverdin => Bilirubin. Bilirubin + NADP+ <=> Biliverdin + NADPH + H+ (R02393, EC 1.3.1.24). Catalysed by biliverdin reductase: SAMD_42610.
* Biliverdin => (3Z)-Phycocyanobilin. Biliverdin + 4 Reduced ferredoxin <=> (3Z)-Phycocyanobilin + 4 Oxidized ferredoxin (R05817, EC 1.3.7.5). Catalysed by phycocyanobilin:ferredoxin oxidoreductase: SAMD_35640.
* Heme => Heme O. Heme + H2O + trans,trans-Farnesyl diphosphate <=> Heme O + Diphosphate (R07411, EC 2.5.1.141). Catalysed by heme o synthase: SAMD_07620, SAMD_18190, SAMD_81690.
* Heme O => Heme A. Heme O + H2O + 2 Acceptor <=> Heme A + 2 Reduced acceptor (R07412, EC 1.17.99.9). Catalysed by heme a synthase: SAMD_07630.
* Heme => Biliverdin + Fe2+. Heme + 6 Reduced ferredoxin + 3 Oxygen + 6 H+ <=> Biliverdin + Fe2+ + CO + 6 Oxidized ferredoxin + 3 H2O (R11579, EC 1.14.15.20). Catalysed by heme oxygenase (biliverdin-producing, ferredoxin): SAMD_00700, SAMD_29430.
* Heme => Biliverdin-IX-delta + Fe2+. Heme + 3 Reduced acceptor + 3 Oxygen <=> Biliverdin-IX-delta + CO + Fe2+ + 3 Acceptor + 3 H2O (R11816, EC 1.14.99.58). Catalysed by heme oxygenase (biliverdin-IX-beta and delta-forming): SAMD_00660.
* Heme => Biliverdin-IX-beta + Fe2+. Heme + 3 Reduced acceptor + 3 Oxygen <=> Biliverdin-IX-beta + CO + Fe2+ + 3 Acceptor + 3 H2O (R11817, EC 1.14.99.58). Catalysed by heme oxygenase (biliverdin-IX-beta and delta-forming): SAMD_00660.
* Cob(I)alamin => Cobamide coenzyme. ATP + Cob(I)alamin <=> Triphosphate + Cobamide coenzyme (R01492, EC 2.5.1.17). Catalysed by cob(I)alamin adenosyltransferase: SAMD_10410; cob(I)alamin adenosyltransferase: SAMD_05370, SAMD_74850.
* Cobinamide => Adenosyl cobinamide. ATP + Cobinamide <=> Triphosphate + Adenosyl cobinamide (R07268, EC 2.5.1.17). Catalysed by cob(I)alamin adenosyltransferase: SAMD_10410; cob(I)alamin adenosyltransferase: SAMD_05370, SAMD_74850.

This pathway is Porphyrin metabolism - Scytonema sp. HK-05.
KEGG pathway scyt00860
Class: Metabolism > Metabolism of cofactors and vitamins

Porphyrins are a group of chemical compounds with the backbone ring structure consisting of four linked pyrrole units. Metal complexes of porphyrins, as well as those of corrinoids with the one-carbon shorter ring structure, play important biological roles. They include iron-containing heme, magnesium-containing chlorophyll, nickel-containing coenzyme F430 and cobalt-containing cobamide (such as vitamin B12 coenzyme) as shown in this map.

## Modules complete in this genome
* Heme biosynthesis, plants and bacteria, glutamate => heme (M00121)
